# Protein biosynthesis > ribosome biogenesis > large ribosomal subunit (LSU) > LSU proteome > component eL30

Organism: Zea mays
Source: MapMan bin assignment (MapMan store resource 537)

Genes assigned to this bin (3):
- LOC100285769 (60S ribosomal protein L30-2)
- LOC541668 (60S ribosomal protein L30)
- LOC100502201 (60S ribosomal protein L30-2)

Identifier: 17.1.2.1.33
Parent bin: Protein biosynthesis > ribosome biogenesis > large ribosomal subunit (LSU) > LSU proteome
